Organism: Thioalkalivibrio halophilus. Proteins placed by automatic annotation (unreviewed entries).

Member: glycerol-3-phosphate dehydrogenase [NAD(P)(+)] (EC 1.1.1.94); glycerol-3-phosphate dehydrogenase (NAD(+)) (EC 1.1.1.8). Genes: gpsA (B1A74_09315, A0A1V2ZXR9)
  sn-glycerol 3-phosphate + NAD(+) = dihydroxyacetone phosphate + NADH + H(+) [RHEA:11092]
  sn-glycerol 3-phosphate + NADP(+) = dihydroxyacetone phosphate + NADPH + H(+) [RHEA:11096]

Pathway: glycerophospholipid metabolism (membrane lipid metabolism) in Thioalkalivibrio halophilus.
